Guanine and Guanosine Salvage (SMP0487244)

Organism: Prevotella bivia DSM 20514
Category: Metabolite Pathway / Metabolic
Propagated by homology from SMP0002086

Description:
Guanosine can be converted into guanine through a phosphate driven guanosine phosphorylase resulting in the release of an alpha-D-ribose 1 phosphate and a guanine. This compound in turn reacts with a PRPP through a guanine phosphoribosyltransferase resulting in the release of a pyrophosphate and a GMP. Guanosine can also react with and ATP driven guanosine kinase resulting in the release of an ADP, s hydrogen ion and a GMP

Genes in the diagram:
pyrB, PrebiDRAFT_1716, PrebiDRAFT_1006

Compounds and other labels in the diagram:
Adenosine diphosphate; Adenosine triphosphate; Guanine; Guanosine; Guanosine monophosphate; Hydrogen Ion; Phosphate; Phosphoribosyl pyrophosphate; Pyrophosphate; Ribose 1-phosphate